D-xylose degradation in Aspergillus minisclerotigenes

Class: Carbohydrate metabolism. Proteins placed by automatic annotation (unreviewed entries).

Member: D-xylose reductase (NADPH) (EC 1.1.1.431); D-xylose reductase [NAD(P)H] (EC 1.1.1.307); D-xylose reductase (NADH) (EC 1.1.1.430). Genes: BDV30DRAFT_205784 (A0A5N6JCR8)
  xylitol + NADP(+) = D-xylose + NADPH + H(+) [RHEA:27445]
  xylitol + NAD(+) = D-xylose + NADH + H(+) [RHEA:27441]
